A KEGG organism pathway
Organism: Pirellulimonas nuda (Prokaryotes > Bacteria > Planctomycetota > Pirellulimonas)
The steps and any description are KEGG's general ones. This genome's genes are matched to them by orthology.

## Genes
- lcfB_1 (Pla175_06880): Long-chain-fatty-acid--CoA ligase [K01897; EC 6.2.1.3]
- Pla175_40300: Long-chain-fatty-acid--CoA ligase FadD15 [K01897; EC 6.2.1.3]
- icd (Pla175_36050): Isocitrate dehydrogenase [NADP] [K00031; EC 1.1.1.42]
- katA (Pla175_51740): Catalase [K03781; EC 1.11.1.6]
- sodA (Pla175_00660): Superoxide dismutase [Mn] [K04564; EC 1.15.1.1]
- sodB (Pla175_16440): Superoxide dismutase [Mn/Fe] [K04564; EC 1.15.1.1]

Name of this pathway: Peroxisome - Pirellulimonas nuda
KEGG pathway pnd04146
Class: Cellular Processes > Transport and catabolism

Peroxisomes are essential organelles that play a key role in redox signalling and lipid homeostasis. They contribute to many crucial metabolic processes such as fatty acid oxidation, biosynthesis of ether lipids and free radical detoxification. The biogenesis of peroxisomes starts with the early peroxins PEX3, PEX16 and PEX19 and proceeds via several steps. The import of membrane proteins into peroxisomes needs PEX19 for recognition, targeting and insertion via docking at PEX3. Matrix proteins in the cytosol are recognized by peroxisomal targeting signals (PTS) and transported to the docking complex at the peroxisomal membrane. Peroxisomes' deficiencies lead to severe and often fatal inherited peroxisomal disorders (PD). PDs are usually classified in two groups. The first group is disorders of peroxisome biogenesis which include Zellweger syndrome, and the second group is single peroxisomal enzyme deficiencies.
